Organism: Nitrosopumilus oxyclinae. Proteins placed by automatic annotation (unreviewed entries).

Sub-pathway: (S)-dihydroorotate from bicarbonate
Step 1 of 3: carbamoyl-phosphate synthase (glutamine-hydrolyzing) (EC 6.3.5.5); glutaminase (EC 3.5.1.2). Genes: carA (C5F49_06170, A0A7D5M5P0)
  hydrogencarbonate + L-glutamine + 2 ATP + H2O = carbamoyl phosphate + L-glutamate + 2 ADP + phosphate + 2 H(+) [RHEA:18633]
  L-glutamine + H2O = L-glutamate + NH4(+) [RHEA:15889]
Step 2 of 3: aspartate carbamoyltransferase (EC 2.1.3.2). Genes: pyrB (C5F49_08550, A0A7D5RC40)
  carbamoyl phosphate + L-aspartate = N-carbamoyl-L-aspartate + phosphate + H(+) [RHEA:20013]

Sub-pathway: UMP from orotate
Step 1 of 2: orotate phosphoribosyltransferase (EC 2.4.2.10). Genes: pyrE (C5F49_01545, A0A7D5RA98)
  orotidine 5'-phosphate + diphosphate = orotate + 5-phospho-alpha-D-ribose 1-diphosphate [RHEA:10380]
Step 2 of 2: orotidine-5'-phosphate decarboxylase (EC 4.1.1.23). Genes: pyrF (C5F49_07405, A0A7D5M224)
  orotidine 5'-phosphate + H(+) = UMP + CO2 [RHEA:11596]

Not placed at a step:
Member. Genes: pyrD (C5F49_07270, A0A7D5R9F0)
  (S)-dihydroorotate + A = orotate + AH2 [RHEA:18073]

Pathway: UMP biosynthesis via de novo pathway (pyrimidine metabolism) in Nitrosopumilus oxyclinae.
